Organism: Blautia segnis. Proteins placed by automatic annotation (unreviewed entries).

Other members. Genes: efp (H8S54_14460, A0A8I0AL44)

Pathway: polypeptide chain elongation (protein biosynthesis) in Blautia segnis.
